A KEGG organism pathway
Organism: Mycobacterium shottsii (Prokaryotes > Bacteria > Actinomycetota > Mycobacterium)
Genes are placed on KEGG's reference pathway by orthology. The organism may not use every step.

Reactions
2-Hydroxy-2,4-pentadienoate => 4-Hydroxy-2-oxopentanoate. 2-Hydroxy-2,4-pentadienoate + H2O <=> 4-Hydroxy-2-oxopentanoate (R02601, EC 4.2.1.80). Catalysed by 2-keto-4-pentenoate hydratase: hsaE (MSHO_04960).
4-Hydroxy-2-oxopentanoate => Pyruvate + Acetaldehyde. Acetaldehyde + Pyruvate <=> 4-Hydroxy-2-oxopentanoate (R00750, EC 4.1.3.39). Catalysed by 4-hydroxy 2-oxovalerate aldolase: MSHO_04940, mhpE (MSHO_21830).
Acetaldehyde => Acetyl-CoA. Acetaldehyde + CoA + NAD+ <=> Acetyl-CoA + NADH + H+ (R00228, EC 1.2.1.10). Catalysed by acetaldehyde dehydrogenase: mhpF_1 (MSHO_04950), mhpF_2 (MSHO_21790).

Compounds on the reference map, across all species
Pyruvate; Acetyl-CoA; Acetaldehyde; Catechol; Anthranilate; Benzoate; 2-Hydroxy-2,4-pentadienoate; Salicylate; 2-Hydroxy-6-oxo-6-phenylhexa-2,4-dienoate; 4-Chlorobenzoate; 2-Hydroxymuconate; Biphenyl-2,3-diol; 4-Chlorophenylacetate; gamma-Oxalocrotonate; 2,2',3-Trihydroxybiphenyl; 4-Hydroxy-2-oxopentanoate; 1,1-Dichloro-2,2-bis(4-chlorophenyl)ethylene; DDT; 4-Chlorobiphenyl; cis-2,3-Dihydro-2,3-dihydroxy-4'-chlorobiphenyl; 2,3-Dihydroxy-4'-chlorobiphenyl; 2-Hydroxy-6-oxo-6-(4'-chlorophenyl)-hexa-2,4-dienoate; Biphenyl; cis-2,3-Dihydro-2,3-dihydroxybiphenyl; 1,1-Dichloro-2-(dihydroxy-4'-chlorophenyl)-2-(4'-chlorophenyl)ethylene; 6-Oxo-2-hydroxy-7-(4'-chlorophenyl)-3,8,8-trichloroocta-2E,4E,7E-trienoate; 2-(4'-Chlorophenyl)-3,3-dichloropropenoate; 2,3,7,8-Tetrachlorodibenzodioxin; Dibenzofuran; 2-Hydroxy-6-oxo-6-(2-hydroxyphenyl)-hexa-2,4-dienoate; Dibenzo-p-dioxin; 2,2',3-Trihydroxydiphenylether; 2-Hydroxy-6-oxo-6-(2-hydroxyphenoxy)-hexa-2,4-dienoate; Carbazole; 2'-Aminobiphenyl-2,3-diol; 2-Hydroxy-6-oxo-(2'-aminophenyl)-hexa-2,4-dienoate; 3,4,3',4'-Tetrachlorobiphenyl; 2-Hydroxy-3-chloropenta-2,4-dienoate; 3,3',4,4',5-Pentachlorobiphenyl; 1,2,3,7,8-Pentachlorodibenzodioxin; 1,2,3,4,7,8-Hexachlorodibenzodioxin; 1,2,3,6,7,8-Hexachlorodibenzodioxin; 1,2,3,7,8,9-Hexachlorodibenzodioxin; 1,2,3,4,6,7,8-Heptachlorodibenzodioxin; 2,3,7,8-Tetrachlorodibenzofuran; 1,2,3,7,8-Pentachlorodibenzofuran; 2,3,4,7,8-Pentachlorodibenzofuran; 1,2,3,4,7,8-Hexachlorodibenzofuran; 1,2,3,7,8,9-Hexachlorodibenzofuran; 1,2,3,6,7,8-Hexachlorodibenzofuran; 2,3,4,6,7,8-Hexachlorodibenzofuran; 1,2,3,4,6,7,8-Heptachlorodibenzofuran; 1,2,3,4,7,8,9-Heptachlorodibenzofuran; 1,2,3,4,6,7,8,9-Octachlorodibenzofuran; 3,4,4',5-Tetrachlorobiphenyl; 3,4,5,3',4',5'-Hexachlorobiphenyl; 2,3,4,3',4'-Pentachlorobiphenyl; 2,3,4,4',5-Pentachlorobiphenyl; 2,3',4,4',5-Pentachlorobiphenyl; 2,3',4,4',5'-Pentachlorobiphenyl; 2,3,3',4,4',5-Hexachlorobiphenyl; 2,3,3',4,4',5'-Hexachlorobiphenyl; 2,3',4,4',5,5'-Hexachlorobiphenyl; 2,3,3',4,4',5,5'-Heptachlorobiphenyl; 1,2,3,4,6,7,8,9-Octachlorodibenzo-p-dioxin; cis-3-[2,2-Dichloro-1-(4-chlorophenyl)vinyl]-6-chlorocyclohexa-3,5-diene-1,2-diol

This pathway is Dioxin degradation - Mycobacterium shottsii.
KEGG pathway msho00621
Class: Metabolism > Xenobiotics biodegradation and metabolism

Dioxins and dioxin-like compounds, including PCDDs, PCDFs and PCBs, are persistent organic pollutants (POPs) that are resistant to environmental degradation. However, POPs can be degraded by certain microorganisms with acquisition of a novel set of enzymes, such as biphenyl degradation by Paraburkholderia xenovorans LB400 involving four novel enzymes encoded in operon-like structures. DDT, another POP, and carbazol are also known to be degraded in similar pathways.

Related pathways
Citrate cycle (TCA cycle); Tyrosine metabolism; Benzoate degradation; Fluorobenzoate degradation; Pyruvate metabolism; Aminobenzoate degradation
